AGORA2 Enterobacter lignolyticus SCF1: Folate metabolism
Organism: Enterobacter lignolyticus SCF1
23 reactions and 21 genes.

reaction | equation | compartment | EC | gene rule | PMID
4-amino-4-deoxychorismate synthase | chorismate + L-glutamine → 4-amino-4-deoxychorismate + L-glutamate | cytosol | 2.6.1.85 | 701347.4.2008_22.peg or 701347.4.383_21.peg | -
4-aminobenzoate synthase | 4-amino-4-deoxychorismate → 4-Aminobenzoate + H+ + Pyruvate | cytosol | 4.1.3.38 | 701347.4.2740.peg | -
dihydropteroate synthase | 2-Amino-4-hydroxy-6-hydroxymethyl-7,8-dihydropteridine + 4-Aminobenzoate → Dihydropteroate + H2O | cytosol | 2.5.1.15 | ENTCL_RS02615 | -
dihydrofolate synthase | ATP + Dihydropteroate + L-glutamate → ADP + 7,8-Dihydrofolate + H+ + phosphate | cytosol | 6.3.2.12 | 701347.4.1431_11_19.peg | -
dihydrofolate reductase | 7,8-Dihydrofolate + NADP+ ⇌ Folate + NADPH | cytosol | 1.5.1.3 | ENTCL_RS11175 or (ENTCL_RS12730 or ENTCL_RS18355) | -
Dihydrofolate Reductase | 7,8-Dihydrofolate + H+ + NADPH ⇌ NADP+ + 5,6,7,8-Tetrahydrofolate | cytosol | 1.5.1.3 | 701347.4.2605_12.peg or 701347.4.3750_12.peg or 701347.4.4522_12.peg | -
TetrahydrofolateL-glutamate gamma-ligase (ADP-forming) | ATP + L-glutamate + 5,6,7,8-Tetrahydrofolate → ADP + H+ + phosphate + Tetrahydrofolyl-[Glu](2) | cytosol | 6.3.2.17 | 701347.4.1431_11_19.peg | -
dihydropteroate synthase | 2-Amino-4-hydroxy-6-hydroxymethyl-7,8-dihydropteridine diphosphate + 4-Aminobenzoate → Dihydropteroate + Diphosphate | cytosol | 2.5.1.15 | 701347.4.537.peg | -
Folylpolyglutamate Synthetase (10Fthf) | 10-Formyltetrahydrofolate + ATP + 4 L-glutamate → 10-formyltetrahydrofolate-[Glu](5) + ADP + 3 H2O + H+ + phosphate | cytosol | 6.3.2.17 | ENTCL_RS07030 and ENTCL_RS07030 | -
Meso-diaminopimelate D-dehydrogenase | meso-2,6-Diaminoheptanedioate + H2O + NADP+ ⇌ H+ + L-2-Amino-6-oxopimelate + NADPH + Ammonium | cytosol | 1.4.1.16 | 701347.4.909.peg | -
Dihydroneopterin triphosphate pyrophosphatase | 7,8-dihydroneopterin 3-triphosphate(4-) + H2O → Dihydroneopterin monophosphate + H+ + Diphosphate | cytosol | 3.6.1.- | - | -
Dihydroneopterin monophosphate dephosphorylase | Dihydroneopterin monophosphate + H2O → Dihydroneopterin + phosphate | cytosol | 3.6.1.- | - | -
dihydroneopterin aldolase | Dihydroneopterin → 2-Amino-4-hydroxy-6-hydroxymethyl-7,8-dihydropteridine + glycolaldehyde | cytosol | 4.1.2.25 | 701347.4.718_7.peg | -
2-amino-4-hydroxy-6-hydroxymethyldihydropteridine diphosphokinase | 2-Amino-4-hydroxy-6-hydroxymethyl-7,8-dihydropteridine + ATP → 2-Amino-4-hydroxy-6-hydroxymethyl-7,8-dihydropteridine diphosphate + AMP + H+ | cytosol | 2.7.6.3 | 701347.4.3660.peg | -
5-Formethyltetrahydrofolate Cyclo-Ligase | 5-formyltetrahydrofolate(2-) + ATP → ADP + 5,10-Methenyltetrahydrofolate + phosphate | cytosol | 6.3.3.2 | ENTCL_RS04205 | -
Methenyltetrahydrofolate Cyclohydrolase | H2O + 5,10-Methenyltetrahydrofolate ⇌ 10-Formyltetrahydrofolate + H+ | cytosol | 3.5.4.9 | ENTCL_RS16380 and ENTCL_RS16380 | -
formyltetrahydrofolate deformylase | 10-Formyltetrahydrofolate + H2O → Formate + H+ + 5,6,7,8-Tetrahydrofolate | cytosol | 3.5.1.10 | ENTCL_RS10310 | -
Methylenetetrahydrofolate Dehydrogenase (NADP) | 5,10-Methylenetetrahydrofolate + NADP+ ⇌ 5,10-Methenyltetrahydrofolate + NADPH | cytosol | 1.5.1.5 | ENTCL_RS16380 and ENTCL_RS16380 | -
methylenetetrahydrofolate reductase NADPH2 | 5-Methyltetrahydrofolate + NADP+ ⇌ 2 H+ + 5,10-Methylenetetrahydrofolate + NADPH | cytosol | 1.5.1.20 | ENTCL_RS21705 | -
GTP 7, 8-8, 9-Dihydrolase | GTP + H2O → Formamidopyrimidine nucleoside triphosphate | cytosol | 3.5.4.16 | ENTCL_RS07725 | -
Formamidopyrimidine Nucleoside Triphosphate 7, 8-8, 9-Dihydrolase | Formamidopyrimidine nucleoside triphosphate + H2O → 2,5-Diaminopyrimidine nucleoside triphosphate + Formate + H+ | cytosol | 3.5.4.16 | ENTCL_RS07725 | -
GTP 7, 8-8, 9-Dihydrolase | 2,5-Diaminopyrimidine nucleoside triphosphate → 2,5-Diamino-6-(5-triphosphoryl-3,4-trihydroxy-2-oxopentyl)- amino-4-oxopyrimidine | cytosol | 3.5.4.16 | ENTCL_RS07725 | -
2-Amino-4-Hydroxy-6- (Erythro-1, 2, 3-Trihydroxypropyl) Dihydropteridine Triphosphate 7, 8-8, 9-Dihydrolase | 7,8-dihydroneopterin 3-triphosphate(4-) + H2O → 2,5-Diamino-6-(5-triphosphoryl-3,4-trihydroxy-2-oxopentyl)- amino-4-oxopyrimidine | cytosol | 3.5.4.16 | ENTCL_RS07725 | -